Pathway: Lysine degradation - Methanolobus zinderi
KEGG pathway mzi00310
Organism: Methanolobus zinderi (Prokaryotes > Archaea > Methanobacteriota > Methanolobus)
The steps and any description are KEGG's general ones. This genome's genes are matched to them by orthology.
Only part of this genome's gene assignments is listed here.
Class: Metabolism > Amino acid metabolism

Reactions:
  Acetoacetyl-CoA => Acetyl-CoA. 2 Acetyl-CoA <=> CoA + Acetoacetyl-CoA (R00238, EC 2.3.1.9). Catalysed by acetyl-CoA C-acetyltransferase: HWN40_00690.
  L-Lysine <=> (3S)-3,6-Diaminohexanoate (R00461, EC 5.4.3.2). Catalysed by lysine 2,3-aminomutase: HWN40_06395, ablA (HWN40_12610).
  4-Trimethylammoniobutanal => 4-Trimethylammoniobutanoate. 4-Trimethylammoniobutanal + NAD+ + H2O <=> 4-Trimethylammoniobutanoate + NADH + H+ (R03283, EC 1.2.1.3). Catalysed by aldehyde dehydrogenase (NAD+): HWN40_05365.
